Organism: Aegilops tauschii
Source: MapMan bin assignment (PLAZA 5.0)

Genes assigned to this bin (2):
- AET7Gv21124200
- AET7Gv20212700

MapMan bin: RNA biosynthesis > RNA polymerase II-dependent transcription > transcription co-activation > MEDIATOR complex > head module > component MED17
Identifier: 15.3.4.4.1.4
Parent bin: RNA biosynthesis > RNA polymerase II-dependent transcription > transcription co-activation > MEDIATOR complex > head module
